Organism: Roseimicrobium gellanilyticum. Proteins placed by automatic annotation (unreviewed entries).

Member: glycerol-3-phosphate dehydrogenase [NAD(P)(+)] (EC 1.1.1.94); glycerol-3-phosphate dehydrogenase (NAD(+)) (EC 1.1.1.8). Genes: gpsA (DES53_101426, A0A366HVB0)
  sn-glycerol 3-phosphate + NAD(+) = dihydroxyacetone phosphate + NADH + H(+) [RHEA:11092]
  sn-glycerol 3-phosphate + NADP(+) = dihydroxyacetone phosphate + NADPH + H(+) [RHEA:11096]

Pathway: glycerophospholipid metabolism (membrane lipid metabolism) in Roseimicrobium gellanilyticum.
